A KEGG organism pathway
Organism: Roseivirga spongicola (Prokaryotes > Bacteria > Bacteroidota > Roseivirga)
Projected from a reference pathway through KEGG orthologs, so not all of it need apply to this organism.

Reactions:
Benzoyl phosphate => Benzoate. Benzoyl phosphate + H2O <=> Benzoate + Orthophosphate (R01421, EC 3.6.1.7). Catalysed by acylphosphatase: T7867_03245.
Crotonoyl-CoA => (S)-3-Hydroxybutanoyl-CoA. (S)-3-Hydroxybutanoyl-CoA <=> Crotonoyl-CoA + H2O (R03026, EC 4.2.1.17). Catalysed by enoyl-CoA hydratase: T7867_11615.
Benzonitrile => Benzoate. Benzonitrile + 2 H2O <=> Benzoate + Ammonia (R05591, EC 3.5.5.1). Catalysed by nitrilase: T7867_01895, T7867_18000.

This pathway is Aminobenzoate degradation - Roseivirga spongicola.
KEGG pathway rsr00627
Class: Metabolism > Xenobiotics biodegradation and metabolism
